Glycolysis in Pseudomonas indica

Class: Carbohydrate degradation. Proteins placed by automatic annotation (unreviewed entries).

Sub-pathway: D-glyceraldehyde 3-phosphate and glycerone phosphate from D-glucose
Step 2 of 4: glucose-6-phosphate isomerase (EC 5.3.1.9). Genes: pgi (SAMN05216186_10675, A0A1G9AXU0), pgi (SAMN05216186_11277, A0A1G9G1W3)
  alpha-D-glucose 6-phosphate = beta-D-fructose 6-phosphate [RHEA:11816]
Step 4 of 4: fructose-bisphosphate aldolase (EC 4.1.2.13). Genes: SAMN05216186_14813 (A0A1G9QCF5)
  beta-D-fructose 1,6-bisphosphate = D-glyceraldehyde 3-phosphate + dihydroxyacetone phosphate [RHEA:14729]

Sub-pathway: D-glyceraldehyde 3-phosphate from glycerone phosphate
Step 1 of 1: triose-phosphate isomerase (EC 5.3.1.1). Genes: tpiA (SAMN05216186_10970, A0A1G9DQJ9)
  D-glyceraldehyde 3-phosphate = dihydroxyacetone phosphate [RHEA:18585]

Sub-pathway: pyruvate from D-glyceraldehyde 3-phosphate
Step 2 of 5: phosphoglycerate kinase (EC 2.7.2.3). Genes: pgk (SAMN05216186_1489, A0A1G9QAH7)
  (2R)-3-phosphoglycerate + ATP = (2R)-3-phospho-glyceroyl phosphate + ADP [RHEA:14801]
Step 3 of 5: phosphoglycerate mutase (2,3-diphosphoglycerate-dependent) (EC 5.4.2.11); phosphoglycerate mutase (2,3-diphosphoglycerate-independent) (EC 5.4.2.12). Genes: gpmI (SAMN05216186_11791, A0A1G9IS24)
  (2R)-2-phosphoglycerate = (2R)-3-phosphoglycerate [RHEA:15901]
Step 4 of 5: phosphopyruvate hydratase (EC 4.2.1.11). Genes: eno (SAMN05216186_102153, A0A1G8VAF4)
  (2R)-2-phosphoglycerate = phosphoenolpyruvate + H2O [RHEA:10164]
Step 5 of 5: pyruvate kinase (EC 2.7.1.40). Genes: SAMN05216186_102447 (A0A1G8W3A1), SAMN05216186_14023 (A0A1G9PR94)
  pyruvate + ATP = phosphoenolpyruvate + ADP + H(+) [RHEA:18157]
